One subsystem of Aeromonas_bestiarum_S23_bc23_testmultiplegenomes (TheMEMOLab/SalmonMicrobialGenomeAtlas_SMGA), a genome-scale metabolic model of Aeromonas bestiarum: 9 reactions and 14 genes.
The model file names no subsystems; reactions are grouped by the subsystem or pathway that their identifiers have in BiGG, VMH, KEGG or MetaCyc, so a group may be only a fragment of its pathway.

1. UDP glucose 4 epimerase, EC 5.1.3.2
   UDPglucose <=> UDPgalactose  (cytosol)
   Genes: Aeromonas_bestiarum_S23_bc23__testmultiplegenomes.RAST.CDS.2572 or Aeromonas_bestiarum_S23_bc23__testmultiplegenomes.RAST.CDS.3899 or Aeromonas_bestiarum_S23_bc23__testmultiplegenomes.RAST.CDS.646

2. UDP glucose alpha D galactose 1 phosphate uridylyltransferase, EC 2.7.7.12
   UDPglucose + Alpha-D-Galactose 1-phosphate <=> D-Glucose 1-phosphate + UDPgalactose  (cytosol)
   Genes: Aeromonas_bestiarum_S23_bc23__testmultiplegenomes.RAST.CDS.3897 or Aeromonas_bestiarum_S23_bc23__testmultiplegenomes.RAST.CDS.3898

3. sucrose glucohydrolase, EC 3.2.1.10, 3.2.1.20, 3.2.1.48
   H2O + Sucrose => D-Glucose + D-Fructose  (cytosol)
   Genes: Aeromonas_bestiarum_S23_bc23__testmultiplegenomes.RAST.CDS.555

4. ATP D galactose 1 phosphotransferase, EC 2.7.1.6
   ATP + D-Galactose => H+ + ADP + Alpha-D-Galactose 1-phosphate  (cytosol)
   Genes: Aeromonas_bestiarum_S23_bc23__testmultiplegenomes.RAST.CDS.3895

5. UTP alpha D galactose 1 phosphate uridylyltransferase, EC 2.7.7.10
   UTP + Alpha-D-Galactose 1-phosphate => Diphosphate + UDPgalactose  (cytosol)
   Genes: Aeromonas_bestiarum_S23_bc23__testmultiplegenomes.RAST.CDS.3897 or Aeromonas_bestiarum_S23_bc23__testmultiplegenomes.RAST.CDS.3898

6. ATP D tagatose 6 phosphate 1 phosphotransferase, EC 2.7.1.11, 2.7.1.144, 2.7.1.56
   ATP + D-Tagatose 6-phosphate <=> H+ + ADP + D-Tagatose 1,6-biphosphate  (cytosol)
   Genes: Aeromonas_bestiarum_S23_bc23__testmultiplegenomes.RAST.CDS.1283

7. D tagatose 1 6 bisphosphate D glyceraldehyde 3 phosphate lyase glycerone phosphate forming, EC 4.1.2.40
   D-Tagatose 1,6-biphosphate <=> Dihydroxyacetone phosphate + Glyceraldehyde 3-phosphate  (cytosol)
   Genes: Aeromonas_bestiarum_S23_bc23__testmultiplegenomes.RAST.CDS.2913 or Aeromonas_bestiarum_S23_bc23__testmultiplegenomes.RAST.CDS.2906

8. N acetyl D galactosamine 6 phosphate amidohydrolase, EC 3.5.1.25
   H2O + N Acetyl D galactosamine 6 phosphate C8H16NO9P <=> Acetate + D Galactosamine 6 phosphate C6H14NO8P  (cytosol)
   Genes: Aeromonas_bestiarum_S23_bc23__testmultiplegenomes.RAST.CDS.2075 or Aeromonas_bestiarum_S23_bc23__testmultiplegenomes.RAST.CDS.2912

9. Protein Npai phosphohistidine sugar Npai phosphotransferase, EC 2.7.1.69
   nprsphis + Galactitol <=> Galactitol 1-phosphate + phis  (cytosol)
   Genes: Aeromonas_bestiarum_S23_bc23__testmultiplegenomes.RAST.CDS.3583 or Aeromonas_bestiarum_S23_bc23__testmultiplegenomes.RAST.CDS.3582

Genes: Aeromonas_bestiarum_S23_bc23__testmultiplegenomes.RAST.CDS.2572, Aeromonas_bestiarum_S23_bc23__testmultiplegenomes.RAST.CDS.3899, Aeromonas_bestiarum_S23_bc23__testmultiplegenomes.RAST.CDS.646, Aeromonas_bestiarum_S23_bc23__testmultiplegenomes.RAST.CDS.3897, Aeromonas_bestiarum_S23_bc23__testmultiplegenomes.RAST.CDS.3898, Aeromonas_bestiarum_S23_bc23__testmultiplegenomes.RAST.CDS.555, Aeromonas_bestiarum_S23_bc23__testmultiplegenomes.RAST.CDS.2913, Aeromonas_bestiarum_S23_bc23__testmultiplegenomes.RAST.CDS.2906, Aeromonas_bestiarum_S23_bc23__testmultiplegenomes.RAST.CDS.3895, Aeromonas_bestiarum_S23_bc23__testmultiplegenomes.RAST.CDS.1283, Aeromonas_bestiarum_S23_bc23__testmultiplegenomes.RAST.CDS.2075, Aeromonas_bestiarum_S23_bc23__testmultiplegenomes.RAST.CDS.2912, Aeromonas_bestiarum_S23_bc23__testmultiplegenomes.RAST.CDS.3583, Aeromonas_bestiarum_S23_bc23__testmultiplegenomes.RAST.CDS.3582

Subsystem: Galactose metabolism